Sulfoquinovose metabolism - Corynebacterium ureicelerivorans
KEGG pathway cuv00566
Organism: Corynebacterium ureicelerivorans (Prokaryotes > Bacteria > Actinomycetota > Corynebacterium)
Derived from the reference map by orthology, which does not show that the pathway is active here.

Reactions
* UDP-glucose => UDP-6-sulfoquinovose. UDP-glucose + Sulfite <=> UDP-6-sulfoquinovose + H2O (R05775, EC 3.13.1.1). Catalysed by UDP-sulfoquinovose synthase: CUREI_03945.
* (2R)-3-Sulfolactate <=> 3-Sulfopyruvate. (2R)-3-Sulfolactate + NAD+ <=> 3-Sulfopyruvate + NADH + H+ (R07136, EC 1.1.1.37). Catalysed by malate dehydrogenase: CUREI_08880.
